EMBL GEMs Sneathiella glossodoripedis JCM 23214: Membrane Lipid Metabolism
Organism: Sneathiella glossodoripedis JCM 23214
55 reactions and 36 genes.
The model file names no subsystems; reactions are grouped by the subsystem or pathway that their identifiers have in BiGG, VMH, KEGG or MetaCyc, so a group may be only a fragment of its pathway.

- Butanoyl-CoA + FAD <=> Crotonoyl-CoA + FADH2 in the cytosol. Acyl-CoA dehydrogenase (butanoyl-CoA) (EC 1.3.99.3), encoded by WP_025897906.1 or WP_025897907.1 or WP_025898072.1 or WP_025899335.1 or WP_025899777.1.
- (S)-3-Hydroxybutanoyl-CoA <=> Crotonoyl-CoA + H2O in the cytosol. 3-hydroxyacyl-CoA dehydratase (3-hydroxybutanoyl-CoA) (EC 4.2.1.55), encoded by WP_025896976.1 or WP_025897007.1 or WP_025897419.1 or WP_025897449.1 or WP_025897722.1 or WP_025898502.1 or WP_025898876.1 or WP_025899401.1 or WP_025899532.1.
- FAD + Hexanoyl-CoA (n-C6:0CoA) <=> FADH2 + Trans-Hex-2-enoyl-CoA in the cytosol. Acyl-CoA dehydrogenase (hexanoyl-CoA) (EC 1.3.99.3), encoded by WP_025897906.1 or WP_025897907.1 or WP_025898072.1 or WP_025899335.1 or WP_025899777.1.
- (S)-3-Hydroxyhexanoyl-CoA <=> H2O + Trans-Hex-2-enoyl-CoA in the cytosol. 3-hydroxyacyl-CoA dehydratase (3-hydroxyhexanoyl-CoA) (EC 4.2.1.74), encoded by WP_025896976.1 or WP_025897007.1 or WP_025897419.1 or WP_025897449.1 or WP_025897722.1 or WP_025898502.1 or WP_025898876.1 or WP_025899401.1.
- FAD + Octanoyl-CoA (n-C8:0CoA) <=> FADH2 + Trans-Oct-2-enoyl-CoA in the cytosol. Acyl-CoA dehydrogenase (octanoyl-CoA) (EC 1.3.99.3), encoded by WP_025897906.1 or WP_025897907.1 or WP_025898072.1 or WP_025899335.1.
- (S)-3-Hydroxyoctanoyl-CoA <=> H2O + Trans-Oct-2-enoyl-CoA in the cytosol. 3-hydroxyacyl-CoA dehydratase (3-hydroxyoctanoyl-CoA) (EC 4.2.1.74), encoded by WP_025896976.1 or WP_025897007.1 or WP_025897419.1 or WP_025897449.1 or WP_025897722.1 or WP_025898502.1 or WP_025898876.1 or WP_025899401.1.
- Dodecanoyl-CoA (n-C12:0CoA) + FAD => Trans-Dodec-2-enoyl-CoA + FADH2 in the cytosol. Acyl-CoA dehydrogenase (dodecanoyl-CoA) (EC 1.3.99.3), encoded by WP_025897906.1 or WP_025897907.1 or WP_025898072.1 or WP_025899335.1.
- (S)-3-Hydroxydodecanoyl-CoA <=> Trans-Dodec-2-enoyl-CoA + H2O in the cytosol. 3-hydroxyacyl-CoA dehydratase (3-hydroxydodecanoyl-CoA) (EC 4.2.1.74), encoded by WP_025896976.1 or WP_025897007.1 or WP_025897419.1 or WP_025897449.1 or WP_025897722.1 or WP_025898502.1 or WP_025898876.1 or WP_025899401.1.
- FAD + Tetradecanoyl-CoA (n-C14:0CoA) <=> FADH2 + Trans-Tetradec-2-enoyl-CoA in the cytosol. Acyl-CoA dehydrogenase (tetradecanoyl-CoA) (EC 1.3.99.3), encoded by WP_025897906.1 or WP_025897907.1 or WP_025898072.1 or WP_025899335.1.
- Tetradecenoyl-CoA (n-C14:1CoA) <=> Trans-Tetradec-2-enoyl-CoA in the cytosol. 3-cis-2-trans-enoyl-CoA isomerase (EC 5.3.3.8), encoded by WP_025896976.1 or WP_025897449.1 or WP_025897722.1 or WP_025898502.1 or WP_025898841.1 or WP_025898876.1 or WP_025899401.1.
- (S)-3-Hydroxytetradecanoyl-CoA <=> H2O + Trans-Tetradec-2-enoyl-CoA in the cytosol. 3-hydroxyacyl-CoA dehydratase (3-hydroxytetradecanoyl-CoA) (EC 4.2.1.74), encoded by WP_025896976.1 or WP_025897007.1 or WP_025897419.1 or WP_025897449.1 or WP_025897722.1 or WP_025898502.1 or WP_025898876.1 or WP_025899401.1.
- FAD + Stearoyl-CoA (n-C18:0CoA) <=> FADH2 + Trans-Octadec-2-enoyl-CoA in the cytosol. Acyl-CoA dehydrogenase (octadecanoyl-CoA), encoded by WP_025897906.1 or WP_025897907.1 or WP_025898072.1 or WP_025899335.1.
- Octadecenoyl-CoA (n-C18:1CoA) <=> Trans-Octadec-2-enoyl-CoA in the cytosol. 3-cis-2-trans-enoyl-CoA isomerase (EC 5.3.3.8), encoded by WP_025896976.1 or WP_025897449.1 or WP_025897722.1 or WP_025898502.1 or WP_025898841.1 or WP_025898876.1 or WP_025899401.1.
- (S)-3-Hydroxyoctadecanoyl-CoA <=> H2O + Trans-Octadec-2-enoyl-CoA in the cytosol. 3-hydroxyacyl-CoA dehydratase (3-hydroxyoctadecanoyl-CoA) (EC 4.2.1.134), encoded by WP_025896976.1 or WP_025897007.1 or WP_025897449.1 or WP_025897722.1 or WP_025898502.1 or WP_025898876.1 or WP_025899401.1.
- Hexadecenoyl-CoA (n-C16:1CoA) <=> Trans-Hexadec-2-enoyl-CoA in the cytosol. 3-cis-2-trans-enoyl-CoA isomerase (EC 5.3.3.8), encoded by WP_025896976.1 or WP_025897449.1 or WP_025897722.1 or WP_025898502.1 or WP_025898841.1 or WP_025898876.1 or WP_025899401.1.
- FAD + Palmitoyl-CoA (n-C16:0CoA) <=> FADH2 + Trans-Hexadec-2-enoyl-CoA in the cytosol. Acyl-CoA dehydrogenase (hexadecanoyl-CoA) (EC 1.3.99.3), encoded by WP_025897906.1 or WP_025897907.1 or WP_025898072.1 or WP_025899335.1.
- (S)-3-Hydroxyhexadecanoyl-CoA <=> H2O + Trans-Hexadec-2-enoyl-CoA in the cytosol. 3-hydroxyacyl-CoA dehydratase (3-hydroxyhexadecanoyl-CoA) (EC 4.2.1.74), encoded by WP_025896976.1 or WP_025897007.1 or WP_025897419.1 or WP_025897449.1 or WP_025897722.1 or WP_025898502.1 or WP_025898876.1 or WP_025899401.1.
- 2 Acetyl-CoA <=> Acetoacetyl-CoA + CoA in the cytosol. Acetyl-CoA C-acetyltransferase (EC 2.3.1.9), encoded by WP_025897708.1 or WP_025897875.1 or WP_025897878.1 or WP_025898378.1 or WP_025898691.1 or WP_025899115.1 or WP_025900152.1.
- Acetoacetyl-CoA + H+ + NADH <=> (S)-3-Hydroxybutanoyl-CoA + NAD+ in the cytosol. 3-hydroxyacyl-CoA dehydrogenase (acetoacetyl-CoA) (EC 1.1.1.35), encoded by WP_025897007.1 or WP_025897704.1.
- (S)-3-Hydroxybutanoyl-CoA + NAD+ => Acetoacetyl-CoA + H+ + NADH in the cytosol. 3-hydroxyacyl-CoA dehydrogenase (acetoacetyl-CoA) (EC 1.1.1.35), encoded by WP_025897007.1 or WP_025898841.1 or WP_025899532.1 or WP_025899958.1.
- Acetoacetyl-CoA + CoA => 2 Acetyl-CoA in the cytosol. 3-ketoacyl-CoA thiolase (EC 2.3.1.9), encoded by WP_025897875.1 or WP_037493806.1.
- Acetyl-CoA + Butanoyl-CoA <=> 3-Oxohexanoyl-CoA + CoA in the cytosol. Acetyl-CoA C-acyltransferase (butanoyl-CoA) (r) (EC 2.3.1.9), encoded by WP_025897875.1 or WP_025897878.1 or WP_025898691.1 or WP_025900152.1.
- 3-Oxohexanoyl-CoA + H+ + NADH <=> (S)-3-Hydroxyhexanoyl-CoA + NAD+ in the cytosol. 3-hydroxyacyl-CoA dehydrogenase (3-oxohexanoyl-CoA) (EC 1.1.1.35), encoded by WP_025897007.1 or WP_025897704.1 or WP_025897876.1.
- (S)-3-Hydroxyhexanoyl-CoA + NAD+ => 3-Oxohexanoyl-CoA + H+ + NADH in the cytosol. 3-hydroxyacyl-CoA dehydrogenase (3-oxohexanoyl-CoA) (EC 1.1.1.35), encoded by WP_025897007.1 or WP_025898841.1 or WP_025899958.1.
- Acetyl-CoA + Hexanoyl-CoA (n-C6:0CoA) <=> 3-Oxooctanoyl-CoA + CoA in the cytosol. Acetyl-CoA C-acyltransferase (hexanoyl-CoA) (r) (EC 2.3.1.9), encoded by WP_025897875.1 or WP_025897878.1 or WP_025898691.1 or WP_025900152.1.
- 3-Oxooctanoyl-CoA + H+ + NADH <=> (S)-3-Hydroxyoctanoyl-CoA + NAD+ in the cytosol. 3-hydroxyacyl-CoA dehydrogenase (3-oxooctanoyl-CoA) (EC 1.1.1.35), encoded by WP_025897007.1 or WP_025897704.1 or WP_025897876.1.
- (S)-3-Hydroxyoctanoyl-CoA + NAD+ => 3-Oxooctanoyl-CoA + H+ + NADH in the cytosol. 3-hydroxyacyl-CoA dehydrogenase (3-oxooctanoyl-CoA) (EC 1.1.1.35), encoded by WP_025897007.1 or WP_025898841.1 or WP_025899958.1.
- Acetyl-CoA + Octanoyl-CoA (n-C8:0CoA) <=> 3-Oxodecanoyl-CoA + CoA in the cytosol. Acetyl-CoA C-acyltransferase (octanoyl-CoA) (r) (EC 2.3.1.9), encoded by WP_025897875.1 or WP_025897878.1 or WP_025898691.1 or WP_025900152.1.
- 3-Oxodecanoyl-CoA + H+ + NADH <=> (S)-3-Hydroxydecanoyl-CoA + NAD+ in the cytosol. 3-hydroxyacyl-CoA dehydrogenase (3-oxodecanoyl-CoA) (EC 1.1.1.35), encoded by WP_025897007.1 or WP_025897704.1 or WP_025897876.1.
- (S)-3-Hydroxydecanoyl-CoA <=> Trans-Dec-2-enoyl-CoA + H2O in the cytosol. 3-hydroxyacyl-CoA dehydratase (3-hydroxydecanoyl-CoA) (EC 4.2.1.74), encoded by WP_025896976.1 or WP_025897007.1 or WP_025897419.1 or WP_025897449.1 or WP_025897722.1 or WP_025898502.1 or WP_025898876.1 or WP_025899401.1.
- Decanoyl-CoA (n-C10:0CoA) + FAD <=> Trans-Dec-2-enoyl-CoA + FADH2 in the cytosol. Acyl-CoA dehydrogenase (decanoyl-CoA) (EC 1.3.99.3), encoded by WP_025897906.1 or WP_025897907.1 or WP_025898072.1 or WP_025899335.1.
- (S)-3-Hydroxydecanoyl-CoA + NAD+ => 3-Oxodecanoyl-CoA + H+ + NADH in the cytosol. 3-hydroxyacyl-CoA dehydrogenase (3-oxodecanoyl-CoA) (EC 1.1.1.35), encoded by WP_025897007.1 or WP_025898841.1 or WP_025899958.1.
- Acetyl-CoA + Dodecanoyl-CoA (n-C12:0CoA) <=> 3-Oxotetradecanoyl-CoA + CoA in the cytosol. Acetyl-CoA C-acyltransferase (dodecanoyl-CoA) (r) (EC 2.3.1.9), encoded by WP_025897875.1 or WP_025897878.1 or WP_025898691.1 or WP_025900152.1.
- 3-Oxotetradecanoyl-CoA + H+ + NADH <=> (S)-3-Hydroxytetradecanoyl-CoA + NAD+ in the cytosol. 3-hydroxyacyl-CoA dehydrogenase (3-oxotetradecanoyl-CoA) (EC 1.1.1.35), encoded by WP_025897007.1 or WP_025897704.1 or WP_025897876.1.
- (S)-3-Hydroxytetradecanoyl-CoA + NAD+ => 3-Oxotetradecanoyl-CoA + H+ + NADH in the cytosol. 3-hydroxyacyl-CoA dehydrogenase (3-oxotetradecanoyl-CoA) (EC 1.1.1.35), encoded by WP_025897007.1 or WP_025898841.1 or WP_025899958.1.
- Acetyl-CoA + Tetradecanoyl-CoA (n-C14:0CoA) <=> 3-Oxohexadecanoyl-CoA + CoA in the cytosol. Acetyl-CoA C-acyltransferase (tetradecanoyl-CoA) (r) (EC 2.3.1.9), encoded by WP_025897875.1 or WP_025897878.1 or WP_025898691.1 or WP_025900152.1.
- 3-Oxohexadecanoyl-CoA + H+ + NADH <=> (S)-3-Hydroxyhexadecanoyl-CoA + NAD+ in the cytosol. 3-hydroxyacyl-CoA dehydrogenase (3-oxohexadecanoyl-CoA) (EC 1.1.1.35), encoded by WP_025897007.1 or WP_025897704.1 or WP_025897876.1.
- (S)-3-Hydroxyhexadecanoyl-CoA + NAD+ => 3-Oxohexadecanoyl-CoA + H+ + NADH in the cytosol. 3-hydroxyacyl-CoA dehydrogenase (3-oxohexadecanoyl-CoA) (EC 1.1.1.35), encoded by WP_025897007.1 or WP_025898841.1 or WP_025899958.1.
- 3-Oxooctadecanoyl-CoA + CoA <=> Acetyl-CoA + Palmitoyl-CoA (n-C16:0CoA) in the cytosol. Acetyl-CoA acyltransferase (hexadecanoyl-CoA), (r), encoded by WP_025897875.1 or WP_025897878.1 or WP_025900152.1.
- Acetyl-CoA + ATP + Bicarbonate => ADP + H+ + Malonyl-CoA + Phosphate in the cytosol. Acetyl-CoA carboxylase (EC 6.4.1.2), encoded by WP_025898252.1 and WP_025899880.1.
- Acyl carrier protein + Malonyl-CoA <=> CoA + Malonyl-[acyl-carrier protein] in the cytosol. Malonyl-CoA-ACP transacylase (EC 2.3.1.86), encoded by WP_025898547.1 or (WP_025898547.1 and WP_025898549.1).
- Acetoacetyl-ACP + 14 H+ + 4 Malonyl-[acyl-carrier protein] + 10 NADPH => 4 Acyl carrier protein + 4 CO2 + Dodecanoyl-ACP (n-C12:0ACP) + 5 H2O + 10 NADP+ in the cytosol. Fatty acid biosynthesis (n-C12:0), encoded by WP_025898548.1 and WP_025898550.1 and WP_025898998.1 and WP_084264854.1.
- Acyl carrier protein + Acetyl-CoA <=> Acetyl-ACP + CoA in the cytosol. Acetyl-CoA ACP transacylase (EC 2.3.1.86), encoded by WP_025898550.1 or WP_025899169.1.
- Acetyl-ACP + H+ + Malonyl-[acyl-carrier protein] => Acyl carrier protein + Acetoacetyl-ACP + CO2 in the cytosol. Beta-ketoacyl-ACP synthase (EC 2.3.1.86), encoded by WP_025898550.1 or WP_025899169.1.
- Acetoacetyl-ACP + 17 H+ + 5 Malonyl-[acyl-carrier protein] + 12 NADPH => 5 Acyl carrier protein + 5 CO2 + 6 H2O + Myristoyl-ACP (n-C14:0ACP) + 12 NADP+ in the cytosol. Fatty acid biosynthesis (n-C14:0), encoded by (WP_025898548.1 and WP_025898550.1 and WP_025898998.1 and WP_084264854.1) or (WP_025898998.1 and WP_025899169.1 and WP_051548215.1 and WP_084264854.1).
- Acetoacetyl-ACP + 20 H+ + 6 Malonyl-[acyl-carrier protein] + 14 NADPH => 6 Acyl carrier protein + 6 CO2 + 7 H2O + 14 NADP+ + Palmitoyl-ACP (n-C16:0ACP) in the cytosol. Fatty acid biosynthesis (n-C16:0), encoded by (WP_025898548.1 and WP_025898550.1 and WP_025898998.1 and WP_084264854.1) or (WP_025898998.1 and WP_025899169.1 and WP_051548215.1 and WP_084264854.1).
- Acetoacetyl-ACP + 22 H+ + 7 Malonyl-[acyl-carrier protein] + 15 NADPH => 7 Acyl carrier protein + 7 CO2 + 8 H2O + 15 NADP+ + Cis-octadec-11-enoyl-[acyl-carrier protein] (n-C18:1) in the cytosol. Fatty acid biosynthesis (n-C18:1), encoded by WP_025898998.1 and WP_025899169.1 and WP_051548215.1 and WP_084264854.1.
- Dodecanoyl-ACP (n-C12:0ACP) + 2 H+ + Malonyl-[acyl-carrier protein] + NADPH => (R)-3-Hydroxytetradecanoyl-[acyl-carrier protein] + Acyl carrier protein + CO2 + NADP+ in the cytosol. 3-hydroxy-myristoyl-ACP synthesis, encoded by WP_025898548.1 and WP_025898550.1.
- Acetyl-CoA + H+ + Malonyl-[acyl-carrier protein] => Acetoacetyl-ACP + CO2 + CoA in the cytosol. Beta-ketoacyl-ACP synthase (2) (EC 2.3.1.180), encoded by WP_025898550.1 or WP_025899169.1.
- H+ + Malonyl-[acyl-carrier protein] => Acetyl-ACP + CO2 in the cytosol. Malonyl-ACP decarboxylase (EC 4.1.1.87), encoded by WP_025898550.1 or WP_025899169.1.
- 3-Oxododecanoyl-CoA + CoA => Acetyl-CoA + Decanoyl-CoA (n-C10:0CoA) in the cytosol. Acetyl-CoA C-acyltransferase (decanoyl-CoA) (r) (EC 2.3.1.9), encoded by WP_025897875.1 or WP_025897878.1 or WP_025898691.1 or WP_025900152.1.
- 3-Oxododecanoyl-CoA + H+ + NADH <=> (S)-3-Hydroxydodecanoyl-CoA + NAD+ in the cytosol. 3-hydroxyacyl-CoA dehydrogenase (3-oxododecanoyl-CoA) (EC 1.1.1.35), encoded by WP_025897007.1 or WP_025897704.1 or WP_025897876.1.
- (S)-3-Hydroxydodecanoyl-CoA + NAD+ => 3-Oxododecanoyl-CoA + H+ + NADH in the cytosol. 3-hydroxyacyl-CoA dehydrogenase (3-oxododecanoyl-CoA) (EC 1.1.1.35), encoded by WP_025897007.1 or WP_025898841.1 or WP_025899958.1.
- 3-Oxooctadecanoyl-CoA + H+ + NADH <=> (S)-3-Hydroxyoctadecanoyl-CoA + NAD+ in the cytosol. 3-hydroxyacyl-CoA dehydrogenase (3-oxooctadecanoyl-CoA), peroxisomal (EC 1.1.1.35), encoded by WP_025897007.1 or WP_025897704.1.
- (S)-3-Hydroxyoctadecanoyl-CoA + NAD+ => 3-Oxooctadecanoyl-CoA + H+ + NADH in the cytosol. 3-hydroxyacyl-CoA dehydrogenase (3-oxooctadecanoyl-CoA) (EC 1.1.1.35), encoded by WP_025897007.1 or WP_025898841.1.

Genes: WP_025897708.1, WP_025897875.1, WP_025897878.1, WP_025898378.1, WP_025898691.1, WP_025899115.1, WP_025900152.1, WP_025898252.1, WP_025899880.1, WP_025897906.1, WP_025897907.1, WP_025898072.1, WP_025899335.1, WP_025899777.1, WP_025898550.1, WP_025899169.1, WP_025898548.1, WP_025898998.1, WP_084264854.1, WP_051548215.1, WP_025896976.1, WP_025897449.1, WP_025897722.1, WP_025898502.1, WP_025898841.1, WP_025898876.1, WP_025899401.1, WP_025897007.1, WP_025897419.1, WP_025899532.1, WP_025897704.1, WP_025899958.1, WP_025897876.1, WP_037493806.1, WP_025898547.1, WP_025898549.1